AMP biosynthesis via de novo pathway in Paracoccus litorisediminis

Class: Purine metabolism. Proteins placed by automatic annotation (unreviewed entries).

Sub-pathway: AMP from IMP
Step 1 of 2: adenylosuccinate synthase (EC 6.3.4.4). Genes: purA (GL300_03870, A0A844HIR0)
  IMP + L-aspartate + GTP = N(6)-(1,2-dicarboxyethyl)-AMP + GDP + phosphate + 2 H(+) [RHEA:15753]
Step 2 of 2: adenylosuccinate lyase (EC 4.3.2.2). Genes: GL300_01740 (A0A844HI72)
  N(6)-(1,2-dicarboxyethyl)-AMP = fumarate + AMP [RHEA:16853]
  (2S)-2-[5-amino-1-(5-phospho-beta-D-ribosyl)imidazole-4-carboxamido]succinate = 5-amino-1-(5-phospho-beta-D-ribosyl)imidazole-4-carboxamide + fumarate [RHEA:23920]
